Phosphatidylglycerol biosynthesis in Vibrio renipiscarius

Class: Phospholipid metabolism. Proteins placed by automatic annotation (unreviewed entries).

Sub-pathway: phosphatidylglycerol from CDP-diacylglycerol
Step 2 of 2: phosphatidylglycerophosphatase (EC 3.1.3.27). Genes: OJ16_03460 (A0A0C2JWN4)
  a 1,2-diacyl-sn-glycero-3-phospho-(1'-sn-glycero-3'-phosphate) + H2O = a 1,2-diacyl-sn-glycero-3-phospho-(1'-sn-glycerol) + phosphate [RHEA:33751]
